Organism: Shouchella clausii KSM-K16. Proteins placed by automatic annotation (unreviewed entries).

Sub-pathway: sirohydrochlorin from precorrin-2
Step 1 of 1: precorrin-2 dehydrogenase (EC 1.3.1.76). Genes: ABC0617 (Q5WKE9)
  precorrin-2 + NAD(+) = sirohydrochlorin + NADH + 2 H(+) [RHEA:15613]

Pathway: siroheme biosynthesis (porphyrin-containing compound metabolism) in Shouchella clausii KSM-K16.
